# CLEC2A
Organism: Bos taurus

Receptors in cell-cell communication lists:
1. KLRF2: listed by ConnectomeDB2025; inferred from the human pair; PMID 20194751